# Phytohormone action

Organism: Punica granatum
Source: MapMan bin assignment (PLAZA 5.0)

Phytohormone action > abscisic acid (51):
PGR083G1555, PGR031G1529, PGR044G1353, PGR119G1001, PGR119G1293, PGR031G3609, PGR042G3088, PGR102G2434, PGR083G0679, PGR031G2912, PGR044G1104, PGR119G2057, PGR119G1193, PGR031G1017, PGR004G1354, PGR031G1941, PGR083G1409, PGR044G0046, PGR142G4453, PGR102G1284, PGR004G1765, PGR119G1719, PGR042G3550, PGR042G2781, PGR044G1812,
PGR004G0880, PGR042G2625, PGR119G0781, PGR142G2124, PGR042G0838, PGR031G2107, PGR083G1239, PGR044G0104, PGR042G2069, PGR042G0486, PGR044G2229, PGR031G3224, PGR102G1747, PGR083G1859, PGR119G0144, PGR031G1042, PGR142G3029, PGR004G1967, PGR031G0651, PGR102G3220, PGR042G1760, PGR102G1611, PGR142G0402, PGR142G1194, PGR042G2315,
PGR119G1236

Phytohormone action > signalling peptides (148):
PGR042G3431, PGR083G1129, PGR119G2456, PGR102G0903, PGR042G0959, PGR102G1317, PGR042G1750, PGR004G2281, PGR119G0431, PGR119G2183, PGR119G2062, PGR142G2686, PGR142G1062, PGR083G0187, PGR031G2338, PGR004G1070, PGR044G0811, PGR004G0323, PGR042G0454, PGR042G0412, PGR031G3251, PGR119G0950, PGR119G0489, PGR031G2049, PGR102G2589,
PGR142G4433, PGR102G0519, PGR083G1024, PGR102G0920, PGR083G2685, PGR102G1405, PGR042G1232, PGR044G1871, PGR004G0428, PGR044G1443, PGR042G1145, PGR119G2115, PGR042G1537, PGR042G2807, PGR044G1259, PGR031G1875, PGR102G0122, PGR083G0017, PGR031G0322, PGR142G1512, PGR031G2605, PGR042G2274, PGR031G1648, PGR044G0324, PGR142G2575,
PGR031G3885, PGR042G3192, PGR044G0863, PGR042G1539, PGR042G1660, PGR042G3403, PGR004G2130, PGR083G2443, PGR044G0096, PGR083G1219, PGR042G1370, PGR004G1125, PGR042G3488, PGR102G1695, PGR044G1150, PGR083G0410, PGR083G0422, PGR031G3210, PGR142G1226, PGR119G2254, PGR102G1256, PGR004G0705, PGR142G1963, PGR102G1780, PGR083G0779,
PGR102G2825, PGR031G3861, PGR142G1931, PGR102G0300, PGR004G2405, PGR083G2473, PGR142G3198, PGR044G0388, PGR042G3981, PGR102G3274, PGR083G0001, PGR031G3267, PGR042G3613, PGR119G2112, PGR004G0933, PGR044G2710, PGR083G0638, PGR142G0306, PGR083G2212, PGR102G0031, PGR042G2251, PGR004G1939, PGR004G0623, PGR042G0627, PGR142G1325,
PGR083G0962, PGR119G1376, PGR102G1597, PGR119G0348, PGR042G3078, PGR031G3721, PGR083G0098, PGR102G2467, PGR119G1343, PGR142G3238, PGR004G2412, PGR083G1536, PGR119G0509, PGR119G1993, PGR044G2397, PGR031G2532, PGR044G0371, PGR142G2395, PGR083G1988, PGR044G2391, PGR102G1270, PGR044G0057, PGR102G0365, PGR042G3930, PGR142G3493,
PGR031G3078, PGR102G0577, PGR142G1947, PGR031G3496, PGR031G2355, PGR042G3893, PGR083G0546, PGR083G0552, PGR083G1018, PGR031G2221, PGR004G0998, PGR119G2155, PGR044G2005, PGR042G3380, PGR031G3563, PGR042G3400, PGR042G1995, PGR119G1246, PGR004G2829, PGR042G0629, PGR102G2054, PGR044G2006, PGR119G2284

Phytohormone action > auxin (89):
PGR004G2247, PGR004G0918, PGR142G1765, PGR142G0978, PGR119G1132, PGR083G2652, PGR031G1776, PGR031G2931, PGR102G1873, PGR031G0139, PGR102G2122, PGR119G0524, PGR119G0734, PGR119G0947, PGR119G0706, PGR044G2655, PGR044G2028, PGR031G1829, PGR102G0813, PGR044G0453, PGR142G1412, PGR004G2591, PGR119G2092, PGR142G1222, PGR142G3912,
PGR142G3712, PGR031G0004, PGR004G2220, PGR119G1805, PGR031G0003, PGR142G2654, PGR102G2377, PGR044G0445, PGR102G0704, PGR031G1088, PGR119G0602, PGR042G0111, PGR102G0035, PGR083G0012, PGR042G0523, PGR004G2001, PGR031G1714, PGR083G2094, PGR142G0856, PGR031G2365, PGR102G0861, PGR102G2423, PGR119G1797, PGR044G1045, PGR031G1613,
PGR044G0574, PGR102G1794, PGR102G2258, PGR044G2644, PGR083G0283, PGR142G3316, PGR042G3060, PGR119G1404, PGR119G2522, PGR031G0005, PGR044G1173, PGR004G1380, PGR004G2873, PGR083G0188, PGR004G0818, PGR031G2283, PGR031G2925, PGR031G0793, PGR119G0613, PGR142G1315, PGR004G0904, PGR044G1806, PGR119G0123, PGR119G0282, PGR102G3147,
PGR031G1834, PGR142G2720, PGR083G2132, PGR083G0598, PGR102G2511, PGR102G0040, PGR044G2399, PGR004G1239, PGR119G1874, PGR042G1070, PGR083G2513, PGR102G1824, PGR031G0997, PGR009G0001

Phytohormone action > brassinosteroid (43):
PGR004G0845 PGR004G2819 PGR031G0008 PGR031G0847 PGR031G1049 PGR031G1496 PGR031G1704 PGR031G2278 PGR031G2315 PGR031G3361 PGR031G3536 PGR042G0699 PGR042G1675 PGR042G3049 PGR042G3092 PGR042G3128 PGR042G3270 PGR042G3485 PGR044G2260 PGR083G0364 PGR083G0702 PGR083G1088 PGR083G1468 PGR083G2238 PGR102G0259
PGR102G0261 PGR102G0445 PGR102G0600 PGR102G0768 PGR102G1321 PGR102G1524 PGR102G1640 PGR102G3283 PGR119G0278 PGR119G1416 PGR119G2200 PGR119G2334 PGR142G1104 PGR142G2837 PGR142G3075 PGR142G3188 PGR142G4015 PGR142G4077

Phytohormone action > cytokinin (60):
- PGR102G0963
- PGR044G2525
- PGR142G4098
- PGR031G1850
- PGR083G0907
- PGR102G2469
- PGR083G1096
- PGR031G1903
- PGR119G2264
- PGR102G0635
- PGR142G1458
- PGR119G1956
- PGR102G2897
- PGR031G0204
- PGR004G1078
- PGR119G2024
- PGR142G3920
- PGR102G2775
- PGR004G1255
- PGR142G1436
- PGR102G2251
- PGR102G1666
- PGR031G1191
- PGR044G1260
- PGR042G0431
- PGR119G0916
- PGR031G2904
- PGR004G2822
- PGR119G0705
- PGR044G2545
- PGR142G0946
- PGR031G0356
- PGR119G0596
- PGR042G2692
- PGR119G1476
- PGR142G0180
- PGR031G2728
- PGR044G2563
- PGR044G1802
- PGR119G0177
- PGR142G4359
- PGR031G2427
- PGR031G2982
- PGR004G0122
- PGR102G0144
- PGR102G2590
- PGR102G1193
- PGR102G2836
- PGR083G1482
- PGR142G4339
- PGR119G0160
- PGR031G2651
- PGR004G1693
- PGR083G1950
- PGR119G0976
- PGR004G1165
- PGR031G0920
- PGR142G2584
- PGR031G1202
- PGR045G0002

Phytohormone action > ethylene (37):
- PGR044G0741
- PGR119G1694
- PGR042G0659
- PGR044G2221
- PGR044G1469
- PGR119G0809
- PGR001G0003
- PGR142G1182
- PGR142G1702
- PGR102G2840
- PGR142G1120
- PGR142G1405
- PGR102G0713
- PGR142G1010
- PGR142G1075
- PGR004G0375
- PGR119G0366
- PGR044G0295
- PGR042G0271
- PGR102G0598
- PGR102G1988
- PGR142G0100
- PGR042G1570
- PGR031G2033
- PGR004G1367
- PGR102G0548
- PGR031G1820
- PGR031G0909
- PGR004G0838
- PGR142G1072
- PGR031G0152
- PGR042G3180
- PGR031G3099
- PGR031G1891
- PGR044G0462
- PGR031G2270
- PGR004G2533

Phytohormone action > gibberellin (42):
- PGR004G1066
- PGR042G2148
- PGR044G1362
- PGR102G2974
- PGR083G2094
- PGR142G1400
- PGR044G0403
- PGR042G0080
- PGR031G0876
- PGR044G0094
- PGR044G2755
- PGR004G0242
- PGR044G0641
- PGR083G2680
- PGR004G0223
- PGR042G2835
- PGR083G0294
- PGR044G0885
- PGR119G2156
- PGR031G0572
- PGR044G0945
- PGR119G1085
- PGR044G2299
- PGR042G1993
- PGR119G0368
- PGR004G0673
- PGR142G2912
- PGR119G0892
- PGR044G1888
- PGR102G3085
- PGR031G3413
- PGR042G3194
- PGR031G3781
- PGR102G2319
- PGR083G0083
- PGR031G1284
- PGR083G0934
- PGR044G1637
- PGR042G3175
- PGR102G2021
- PGR142G0354
- PGR083G2479

Phytohormone action > jasmonic acid (30):
PGR044G1502, PGR004G0500, PGR102G3225, PGR142G2011, PGR142G0262, PGR031G3504, PGR044G1652, PGR044G1911, PGR042G1327, PGR102G0779, PGR042G2840, PGR044G1306, PGR119G2205, PGR042G0675, PGR142G0888, PGR142G4235, PGR142G3681, PGR119G1110, PGR083G0932, PGR083G1502, PGR102G1881, PGR004G2613, PGR119G0213, PGR031G3860, PGR102G0274,
PGR004G2714, PGR044G2387, PGR119G2039, PGR083G2573, PGR119G0615

Phytohormone action > salicylic acid (10):
PGR031G2158, PGR042G2619, PGR031G1563, PGR142G1217, PGR042G0300, PGR142G1643, PGR042G3715, PGR142G2568, PGR142G4152, PGR142G2080

Phytohormone action > strigolactone (18):
- PGR142G0379
- PGR044G2111
- PGR042G2976
- PGR119G0709
- PGR044G1524
- PGR044G1654
- PGR044G2243
- PGR102G1772
- PGR042G1155
- PGR142G0257
- PGR004G1494
- PGR083G1226
- PGR102G0389
- PGR044G1555
- PGR044G2541
- PGR031G0962
- PGR042G3024
- PGR083G2747

Identifier: 11
Child terms with annotated genes: Phytohormone action > abscisic acid (51); Phytohormone action > signalling peptides (148); Phytohormone action > auxin (89); Phytohormone action > brassinosteroid (43); Phytohormone action > cytokinin (60); Phytohormone action > ethylene (37); Phytohormone action > gibberellin (42); Phytohormone action > jasmonic acid (30); Phytohormone action > salicylic acid (10); Phytohormone action > strigolactone (18)
